Cytoskeleton organisation > nuclear dynamics > nuclear movement > LINC cytoskeleton-nucleoskeleton-linker complex
Solanum tuberosum, MapMan bin assignment (Mercator4 v7, UniTato)

Identifier: 20.4.3.1
Parent bin: Cytoskeleton organisation > nuclear dynamics > nuclear movement
Child terms with annotated genes: Cytoskeleton organisation > nuclear dynamics > nuclear movement > LINC cytoskeleton-nucleoskeleton-linker complex > inner nuclear envelope component *(SUN1/2) (1); Cytoskeleton organisation > nuclear dynamics > nuclear movement > LINC cytoskeleton-nucleoskeleton-linker complex > myosin-SUN-WIP adaptor *(WIT1/2) (2); Cytoskeleton organisation > nuclear dynamics > nuclear movement > LINC cytoskeleton-nucleoskeleton-linker complex > outer nuclear envelope component *(WIP1/2/3) (3)

Cytoskeleton organisation > nuclear dynamics > nuclear movement > LINC cytoskeleton-nucleoskeleton-linker complex > inner nuclear envelope component *(SUN1/2) (1):
Soltu.DM.01G035950

Cytoskeleton organisation > nuclear dynamics > nuclear movement > LINC cytoskeleton-nucleoskeleton-linker complex > myosin-SUN-WIP adaptor *(WIT1/2) (2):
- Soltu.DM.02G009020
- Soltu.DM.05G001630

Cytoskeleton organisation > nuclear dynamics > nuclear movement > LINC cytoskeleton-nucleoskeleton-linker complex > outer nuclear envelope component *(WIP1/2/3) (3):
- Soltu.DM.07G028000
- Soltu.DM.09G015730
- Soltu.DM.10G000820
